KEGG_2-OXOGLUTARATE_DEHYDROGENASE_E2_COMPONENT_(DIHYDROLIPOAMIDE_SUCCINYLTRANSFERASE)
Populus trichocarpa, PlantGSEA

2-oxoglutarate dehydrogenase E2 component (dihydrolipoamide succinyltransferase)

Genes (1):
Potri.001G357000
